# Mycolic acid biosynthesis - Yersinia enterocolitica FORC_002
KEGG pathway yef00074
Organism: Yersinia enterocolitica FORC_002 (Prokaryotes > Bacteria > Enterobacteria > Yersinia)
Derived from the reference map by orthology, which does not show that the pathway is active here.
Class: Metabolism > Lipid metabolism

Reactions
Malonyl-CoA + Acyl-carrier protein => Malonyl-[acyl-carrier protein]. Malonyl-CoA + Acyl-carrier protein <=> CoA + Malonyl-[acyl-carrier protein] (R01626, EC 2.3.1.39). Catalysed by [acyl-carrier-protein] S-malonyltransferase: FORC2_1666.
Apo-[acyl-carrier protein] => Acyl-carrier protein. CoA + Apo-[acyl-carrier protein] <=> Adenosine 3',5'-bisphosphate + Acyl-carrier protein (R01625, EC 2.7.8.7). Catalysed by holo-[acyl-carrier protein] synthase: FORC2_1037; enterobactin synthetase component D / holo-[acyl-carrier protein] synthase: FORC2_2602.

Other genes on the map
FORC2_0903: acyl carrier protein [K02078]
FORC2_0904: acyl carrier protein [K02078]
FORC2_1668: acyl carrier protein [K02078]
FORC2_3303: acyl carrier protein [K02078]
